Phosphatidylethanolamine biosynthesis in Arcobacter nitrofigilis DSM 7299

Class: Phospholipid metabolism. Proteins placed by automatic annotation (unreviewed entries).

Other members. Genes: Arnit_2895 (D5V7C3)
